superpathway of geranylgeranyldiphosphate biosynthesis I (via mevalonate)

Organism: Calotropis gigantea
Source: CgiganteaCyc enzyme list, placed on PMN pathways by enzyme name (computationally predicted pathway/genome database)

Identifier: PWY-5910
Synonyms: GGPP biosynthesis
Pathway class: Diterpenoid Biosynthesis; Geranylgeranyl Diphosphate Biosynthesis
Sub-pathways: geranylgeranyl diphosphate biosynthesis; trans, trans-farnesyl diphosphate biosynthesis; mevalonate pathway I
Linked pathways: geranylgeranyl diphosphate -> geranylgeranyl diphosphate + a protein that ends with a CaaL sequence => a geranylgeranylated protein that ends with a CaaL sequence + diphosphate -> geranylgeranyl diphosphate + a protein that ends with a CaaL sequence => a geranylgeranylated protein that ends with a CaaL sequence + diphosphate
Evidence in the reference record: computational

Summary (from the reference record of this pathway):
Geranylgeranyl diphosphate (also known as geranylgeranyl pyrophosphate, or GGPP) is a crucial compound involved in the biosynthesis of a number of classes of metabolites and geranylgeranyl diphosphate is also used in posttranslational modifications of proteins (geranylgeranylation) which is important for membrane adhesion as well as the function of some proteins [PMID 11500541, 16183844]. In Arabidopsis, GGPP can be made in the cytosol, via mevalonate (depicted in this pathway), or in the plastid, via MEP, (shown in superpathway of geranylgeranyl diphosphate biosynthesis II (via MEP)). The GGPP made in these different locations has different fates. In plants, cytosolic GGPP is mainly used in the geranylgeranylation of proteins [PMID 12427975]. The GGPP synthesized in the plastids is an intermediate in the biosynthesis of essentail compounds such as chlorophylls, carotenoids, tocopherols, plastoquinones, and gibberellins [PMID 12427975], as well as a variety of secondary metabolites. GGPP may be synthesized from (2E,6E)-farnesyl diphosphate either by dedicated enzymes, such as the farnesyltranstransferase of Saccharomyces cerevisiae S288C, or by the action of polyprenyl transferases such as the solanesyl diphosphate synthase from Rhodobacter capsulatus or octaprenyl diphosphate synthase from Escherichia coli K12. It should be noted that the building blocks for (2E,6E)-farnesyl diphosphate are synthesized in different organisms by different pathways. While most eukaryotes and some bacteria use the mevalonate pathway I, most bacteria, as well as green algae utilize the methylerythritol phosphate pathway I (as described in the two superpathways superpathway of geranylgeranyldiphosphate biosynthesis I (via mevalonate) and superpathway of geranylgeranyl diphosphate biosynthesis II (via MEP)).

Reaction steps:
[trans, trans-farnesyl diphosphate biosynthesis]
1. prenyl diphosphate <=> 3-methylbut-3-en-1-yl diphosphate (EC 5.3.3.2; IPPISOM-RXN)
   enzyme: isopentenyl-diphosphate Delta-isomerase, encoded by CAL_G006875, CAL_G011149, CAL_G006874
2. prenyl diphosphate + 3-methylbut-3-en-1-yl diphosphate => geranyl diphosphate + diphosphate (EC 2.5.1.1; GPPSYN-RXN)
   enzyme: geranyl diphosphate synthase, encoded by CAL_G002235, CAL_G013852, CAL_G009150, CAL_G012684
3. geranyl diphosphate + 3-methylbut-3-en-1-yl diphosphate => (2E,6E)-farnesyl diphosphate + diphosphate (EC 2.5.1.10; FPPSYN-RXN)
   enzyme: farnesyl diphosphate synthase, encoded by CAL_G001275, CAL_G002235, CAL_G009150, CAL_G005869
   follows step 1
[geranylgeranyl diphosphate biosynthesis]
4. (2E,6E)-farnesyl diphosphate + 3-methylbut-3-en-1-yl diphosphate => geranylgeranyl diphosphate + diphosphate (EC 2.5.1.29; FARNESYLTRANSTRANSFERASE-RXN)
   enzyme: geranylgeranyl diphosphate synthase, encoded by CAL_G009759, CAL_G009150, CAL_G005869, CAL_G007737, CAL_G013556
[mevalonate pathway I]
5. 2 acetyl-CoA <=> acetoacetyl-CoA + coenzyme A (EC 2.3.1.16, 2.3.1.9; ACETYL-COA-ACETYLTRANSFER-RXN)
   enzyme: acetyl-CoA acetyltransferase, encoded by CAL_G002245, CAL_G016779
6. acetoacetyl-CoA + H2O + acetyl-CoA => H+ + coenzyme A + (S)-3-hydroxy-3-methylglutaryl-CoA (EC 2.3.3.10; HYDROXYMETHYLGLUTARYL-COA-SYNTHASE-RXN)
   enzyme: hydroxymethyl glutaryl-CoA synthase, encoded by CAL_G005581
7. 2 H+ + 2 NADPH + (S)-3-hydroxy-3-methylglutaryl-CoA <=> 2 NADP+ + coenzyme A + (R)-mevalonate (EC 1.1.1.34; 1.1.1.34-RXN)
   enzyme: hydroxymethylglutaryl-CoA reductase, encoded by CAL_G010439, CAL_G007177
8. (R)-mevalonate + ATP <=> H+ + (R)-5-phosphomevalonate + ADP (EC 2.7.1.36; MEVALONATE-KINASE-RXN)
   enzyme: mevalonate kinase, encoded by CAL_G011396
9. (R)-5-phosphomevalonate + ATP <=> (R)-mevalonate diphosphate + ADP (EC 2.7.4.2; PHOSPHOMEVALONATE-KINASE-RXN)
   enzyme: phosphomevalonate kinase, encoded by CAL_G005261
10. (R)-mevalonate diphosphate + ATP => phosphate + CO2 + 3-methylbut-3-en-1-yl diphosphate + ADP (EC 4.1.1.33; DIPHOSPHOMEVALONTE-DECARBOXYLASE-RXN)
   enzyme: diphosphomevalonate decarboxylase, encoded by CAL_G010952

Genes (20): CAL_G006875, CAL_G011149, CAL_G006874, CAL_G002235, CAL_G013852, CAL_G009150, CAL_G012684, CAL_G001275, CAL_G005869, CAL_G009759, CAL_G007737, CAL_G013556, CAL_G002245, CAL_G016779, CAL_G005581, CAL_G010439, CAL_G007177, CAL_G011396, CAL_G005261, CAL_G010952
